FMN biosynthesis in Nitrosopumilus adriaticus

Class: Cofactor biosynthesis. Proteins placed by automatic annotation (unreviewed entries).

Sub-pathway: FMN from riboflavin (CTP route)
Step 1 of 1: CTP-dependent riboflavin kinase (EC 2.7.1.161). Genes: ribK (NADRNF5_0657, A0A0D5C1D1)
  riboflavin + CTP = CDP + FMN + H(+) [RHEA:25021]
